# Phytohormone action > signalling peptides > NCRP (non-cysteine-rich-peptide) category > TDL-peptide activity > TDL-peptide receptor (EMS1/MSP1)

Organism: Spirodela polyrhiza
Source: MapMan bin assignment (MapMan store resource 545)

Genes assigned to this bin (1):
- spipo4g0050100

Identifier: 11.10.1.7.2
Parent bin: Phytohormone action > signalling peptides > NCRP (non-cysteine-rich-peptide) category > TDL-peptide activity
